Murein Recycling in Chryseobacterium aquaticum KCTC 12483
Subsystem of EMBL GEMs Chryseobacterium aquaticum KCTC 12483, a genome-scale metabolic model of Chryseobacterium aquaticum KCTC 12483. It holds 16 reactions and 11 genes.
The model file names no subsystems; reactions are grouped by the subsystem or pathway that their identifiers have in BiGG, VMH, KEGG or MetaCyc, so a group may be only a fragment of its pathway.

- D-Alanyl-D-alanine + H2O => 2 D-Alanine in the periplasm. D alanine D alanine dipeptidase (EC 3.4.13.22), no gene assigned.
- L-alanine-L-glutamate + H2O => L-Alanine + L-Glutamate in the cytosol. L-alanyl-gamma-L-glutamate peptidase (EC 3.4.13.18), encoded by WP_056016764.1.
- H2O + Two disacharide linked murein units, pentapeptide crosslinked tetrapeptide (A2pm->D-ala) (middle of chain) => Two linked disacharide pentapeptide and tetrapeptide murein units (uncrosslinked, middle of chain) in the periplasm. Murein D,D-endopeptidase (murein5px4p) (periplasm), encoded by WP_056014530.1.
- H2O + Three disacharide linked murein units (tetrapeptide crosslinked tetrapeptide (A2pm->D-ala) & tetrapeptide corsslinked tetrapeptide (A2pm->D-ala)) (middle of chain) => Three disacharide linked murein units (tetrapeptide crosslinked tetrapeptide (A2pm->D-ala), one uncrosslinked tetrapaptide) (middle of chain) in the periplasm. Murein D,D-endopeptidase (murein4px4px4p) (periplasm), encoded by WP_056014530.1.
- Three disacharide linked murein units (tetrapeptide crosslinked tetrapeptide (A2pm->D-ala), one uncrosslinked tetrapaptide) (middle of chain) => N-Acetyl-D-glucosamine(anhydrous)N-Acetylmuramyl-tetrapeptide + Two disacharide linked murein units, tetrapeptide corsslinked tetrapeptide (A2pm->D-ala) (middle of chain) in the periplasm. Murein lytic transglycosylase (murein4px4p4p) (periplasm), no gene assigned.
- N-Acetyl-D-glucosamine(anhydrous)N-Acetylmuramyl-tetrapeptide + H2O => L-alanine-D-glutamate-meso-2,6-diaminoheptanedioate-D-alanine + N-Acetyl-D-glucosamine(anhydrous)N-Acetylmuramic acid in the periplasm. N-Acetyl-D-glucosamine(anhydrous)N-Acetylmuramyl-tetrapeptide amidase (periplasm), encoded by WP_050378254.1.
- ATP [cytosol] + H2O [cytosol] + L-alanine-D-glutamate-meso-2,6-diaminoheptanedioate-D-alanine [periplasm] => L-alanine-D-glutamate-meso-2,6-diaminoheptanedioate-D-alanine [cytosol] + ADP [cytosol] + H+ [cytosol] + Phosphate [cytosol]. Tetrapeptide (LalaDgluMdapDala) transport via ABC system (periplasm), no gene assigned.
- L-alanine-D-glutamate-meso-2,6-diaminoheptanedioate-D-alanine + H2O => L-alanine-D-glutamate-meso-2,6-diaminoheptanedioate + D-Alanine in the cytosol. Tetrapeptide L,D-carboxypeptidase, encoded by WP_056011348.1.
- L-alanine-D-glutamate-meso-2,6-diaminoheptanedioate + ATP + UDP-N-acetylmuramate => ADP + H+ + Phosphate + UDP-N-acetylmuramoyl-L-alanyl-D-gamma-glutamyl-meso-2,6-diaminopimelate in the cytosol. UDP-N-acetylmuramate:L-alanyl-gamma-D-glutamyl-meso-diaminopimelate ligase, encoded by WP_056016847.1.
- L-alanine-D-glutamate-meso-2,6-diaminoheptanedioate-D-alanine + ATP + UDP-N-acetylmuramate => ADP + H+ + Phosphate + UDP-N-acetylmuramoyl-L-alanyl-D-gamma-glutamyl-meso-2,6-diaminopimelate-D-alanine in the cytosol. UDP-N-acetylmuramate:L-alanyl-gamma-D-glutamyl-meso-diaminopimelate-D-alanine ligase, encoded by WP_056016847.1.
- H2O + UDP-N-acetylmuramoyl-L-alanyl-D-gamma-glutamyl-meso-2,6-diaminopimelate-D-alanine => D-Alanine + UDP-N-acetylmuramoyl-L-alanyl-D-gamma-glutamyl-meso-2,6-diaminopimelate in the cytosol. UDP-N-acetylmuramoyl-L-alanyl-D-gamma-glutamyl-meso-2,6-diaminopimelate-D-alanine L,D-carboxypeptidase, encoded by WP_056011348.1.
- H2O + Two disacharide linked murein units, tetrapeptide corsslinked tetrapeptide (A2pm->D-ala) (middle of chain) => Two linked disacharide tetrapeptide murein units (uncrosslinked, middle of chain) in the periplasm. Murein D,D-endopeptidase (murein4px4p) (periplasm), encoded by WP_056014530.1.
- H2O + Two disacharide linked murein units, pentapeptide corsslinked tripeptide (A2pm->A2pm) (middle of chain) => Two linked disacharide pentapeptide and tripeptide murein units (uncrosslinked, middle of chain) in the periplasm. Murein L,D-endopeptidase (murein5px3p) (periplasm), encoded by WP_050377705.1 or WP_056012537.1 or WP_056013495.1 or WP_056014045.1 or WP_056016545.1 or WP_056016778.1.
- Two linked disacharide tetrapeptide and tripeptide murein units (uncrosslinked, middle of chain) => N-Acetyl-D-glucosamine(anhydrous)N-Acetylmuramyl-tripeptide + N-Acetyl-D-glucosamine(anhydrous)N-Acetylmuramyl-tetrapeptide in the periplasm. Murein lytic transglycosylase (murein4p3p) (periplasm), no gene assigned.
- N-Acetyl-D-glucosamine(anhydrous)N-Acetylmuramyl-tripeptide + H2O => L-alanine-D-glutamate-meso-2,6-diaminoheptanedioate + N-Acetyl-D-glucosamine(anhydrous)N-Acetylmuramic acid in the periplasm. N-Acetyl-D-glucosamine(anhydrous)N-Acetylmuramyl-tripeptide amidase (periplasm), encoded by WP_050378254.1.
- ATP [cytosol] + H2O [cytosol] + L-alanine-D-glutamate-meso-2,6-diaminoheptanedioate [periplasm] => L-alanine-D-glutamate-meso-2,6-diaminoheptanedioate [cytosol] + ADP [cytosol] + H+ [cytosol] + Phosphate [cytosol]. Tripeptide (LalaDgluMdap) transport via ABC system (periplasm), no gene assigned.